Lelliottia_amnigena_S37_bc37_testmultiplegenomes (TheMEMOLab/SalmonMicrobialGenomeAtlas_SMGA): Pyruvate metabolism
Organism: Lelliottia amnigena
13 reactions and 32 genes.
The model file names no subsystems; reactions are grouped by the subsystem or pathway that their identifiers have in BiGG, VMH, KEGG or MetaCyc, so a group may be only a fragment of its pathway.

reaction | equation | compartment | EC | gene rule | PMID
R_rxn00227: Acetyl phosphate phosphohydrolase | H2O + Acetyl phosphate -> H+ + Phosphate + Acetate | cytosol | 3.6.1.7 | Lelliottia_amnigena_S37_bc37__testmultiplegenomes.RAST.CDS.5630 or Lelliottia_amnigena_S37_bc37__testmultiplegenomes.RAST.CDS.6640 or Lelliottia_amnigena_S37_bc37__testmultiplegenomes.RAST.CDS.5632 | -
R_rxn01053: S lactaldehyde NAD plus oxidoreductase | H2O + Nicotinamide adenine dinucleotide + L-Lactaldehyde <-> 2 H+ + Nicotinamide adenine dinucleotide - reduced + L-Lactate | cytosol | 1.2.1.-, 1.2.1.21, 1.2.1.22 | Lelliottia_amnigena_S37_bc37__testmultiplegenomes.RAST.CDS.1798 or Lelliottia_amnigena_S37_bc37__testmultiplegenomes.RAST.CDS.3463 or Lelliottia_amnigena_S37_bc37__testmultiplegenomes.RAST.CDS.1463 | -
R_rxn00145: S Lactate ferricytochrome c 2 oxidoreductase | L-Lactate + 2 Ferricytochrome c-553 <-> 2 H+ + Pyruvate + 2 Ferrocytochrome c-553 | cytosol | 1.1.2.3 | Lelliottia_amnigena_S37_bc37__testmultiplegenomes.RAST.CDS.1483 | -
R_rxn00147: ATP pyruvate water phosphotransferase | ATP + H2O + Pyruvate -> 3 H+ + Phosphate + AMP + Phosphoenolpyruvate | cytosol | 2.7.9.2 | Lelliottia_amnigena_S37_bc37__testmultiplegenomes.RAST.CDS.3015 or Lelliottia_amnigena_S37_bc37__testmultiplegenomes.RAST.CDS.3017 or Lelliottia_amnigena_S37_bc37__testmultiplegenomes.RAST.CDS.3016 | -
R_rxn00251: phosphate oxaloacetate carboxy lyase adding phosphatephosphoenolpyruvate forming | H+ + Phosphate + Oxaloacetate <-> H2O + CO2 + Phosphoenolpyruvate | cytosol | 4.1.1.31 | Lelliottia_amnigena_S37_bc37__testmultiplegenomes.RAST.CDS.1873 | -
R_rxn00157: Acetyl CoA formate C acetyltransferase | Pyruvate + Coenzyme A -> Acetyl-CoA + Formate | cytosol | 2.3.1.54 | Lelliottia_amnigena_S37_bc37__testmultiplegenomes.RAST.CDS.2697 or Lelliottia_amnigena_S37_bc37__testmultiplegenomes.RAST.CDS.6410 or Lelliottia_amnigena_S37_bc37__testmultiplegenomes.RAST.CDS.6411 or Lelliottia_amnigena_S37_bc37__testmultiplegenomes.RAST.CDS.6548 or Lelliottia_amnigena_S37_bc37__testmultiplegenomes.RAST.CDS.6412 or Lelliottia_amnigena_S37_bc37__testmultiplegenomes.RAST.CDS.2698 or Lelliottia_amnigena_S37_bc37__testmultiplegenomes.RAST.CDS.6549 | -
R_rxn00330: acetyl CoA glyoxylate C acetyltransferase thioester hydrolysing carboxymethyl forming | H2O + Acetyl-CoA + Glyoxylate -> H+ + Coenzyme A + L-Malate | cytosol | 2.3.3.9, 4.1.3.2 | Lelliottia_amnigena_S37_bc37__testmultiplegenomes.RAST.CDS.1355 or Lelliottia_amnigena_S37_bc37__testmultiplegenomes.RAST.CDS.1354 or Lelliottia_amnigena_S37_bc37__testmultiplegenomes.RAST.CDS.1353 | -
R_rxn00159: S malate NAD plus oxidoreductase decarboxylating | Nicotinamide adenine dinucleotide + L-Malate -> CO2 + Pyruvate + Nicotinamide adenine dinucleotide - reduced | cytosol | 1.1.1.38, 1.1.1.39 | Lelliottia_amnigena_S37_bc37__testmultiplegenomes.RAST.CDS.3760 or Lelliottia_amnigena_S37_bc37__testmultiplegenomes.RAST.CDS.3762 or Lelliottia_amnigena_S37_bc37__testmultiplegenomes.RAST.CDS.3763 or Lelliottia_amnigena_S37_bc37__testmultiplegenomes.RAST.CDS.3761 | -
R_rxn00500: Lactate NAD plus oxidoreductase | Nicotinamide adenine dinucleotide + D-Lactate <-> H+ + Pyruvate + Nicotinamide adenine dinucleotide - reduced | cytosol | 1.1.1.28 | Lelliottia_amnigena_S37_bc37__testmultiplegenomes.RAST.CDS.4910 or Lelliottia_amnigena_S37_bc37__testmultiplegenomes.RAST.CDS.3437 or Lelliottia_amnigena_S37_bc37__testmultiplegenomes.RAST.CDS.3436 | -
R_rxn00161: S Malate NADP plus oxidoreductaseoxaloacetate decarboxylating | Nicotinamide adenine dinucleotide phosphate + L-Malate -> CO2 + Pyruvate + Nicotinamide adenine dinucleotide phosphate - reduced | cytosol | 1.1.1.40 | Lelliottia_amnigena_S37_bc37__testmultiplegenomes.RAST.CDS.5183 | -
R_rxn00935: S Malate acceptor oxidoreductase | H+ + Flavin adenine dinucleotide oxidized + L-Malate <-> Oxaloacetate + Flavin adenine dinucleotide reduced | cytosol | 1.1.5.4 | Lelliottia_amnigena_S37_bc37__testmultiplegenomes.RAST.CDS.4986 | -
R_rxn01274: S Lactoylglutathione hydrolase | H2O + lgt_S -> H+ + Reduced glutathione + D-Lactate | cytosol | 3.1.2.6 | Lelliottia_amnigena_S37_bc37__testmultiplegenomes.RAST.CDS.534 | -
R_rxn01834: S Lactoylglutathione methylglyoxal lyase isomerizing | lgt_S <-> Reduced glutathione + Methylglyoxal | cytosol | 4.4.1.5 | Lelliottia_amnigena_S37_bc37__testmultiplegenomes.RAST.CDS.3104 | -